ecModel_batch_improved (Yeast-Species-GEMs, ec_Saccharomyces_eubayanus_GEM): Starch and sucrose metabolism
Organism: Saccharomyces eubayanus
50 reactions and 34 genes.

- H2O + maltose → 2 D-glucose in the cytoplasm. alpha-glucosidase (EC 3.2.1.10, 3.2.1.20), encoded by A0A0L8RMR0_SACEU or Saccharomyces_eubayanus@Seq_3033 or A0A0L8RMR0_SACEU or A0A0L8RMR0_SACEU or A0A0L8RL39_SACEU.
- ATP + D-glucose → pmet_r_0534 in the cytoplasm. hexokinase (D-glucose:ATP) (arm), encoded by A0A0L8RIF7_SACEU or A0A0L8RMG9_SACEU or A0A0L8RPT1_SACEU or A0A0L8RF89_SACEU or A0A0L8RL34_SACEU.
- 4.9781e-06 prot_A0A0L8RIF7 + pmet_r_0534 → ADP + D-glucose 6-phosphate + H+ in the cytoplasm. hexokinase (D-glucose:ATP) (No1), encoded by A0A0L8RIF7_SACEU.
- D-glucose 6-phosphate → D-glucose 1-phosphate in the cytoplasm. phosphoglucomutase (EC 5.4.2.2), encoded by A0A0L8RFI3_SACEU or A0A0L8RDC4_SACEU.
- D-glucose 1-phosphate → D-glucose 6-phosphate in the cytoplasm. phosphoglucomutase (reversible) (EC 5.4.2.2), encoded by A0A0L8RFI3_SACEU or A0A0L8RDC4_SACEU.
- D-glucose 6-phosphate + UDP-D-glucose → pmet_r_0195 in the cytoplasm. alpha,alpha-trehalose-phosphate synthase (UDP-forming) (arm), encoded by (A0A0L8RLU9_SACEU and A0A0L8RP32_SACEU and A0A0L8RCU2_SACEU) or (A0A0L8RLU9_SACEU and A0A0L8RP32_SACEU and A0A0L8RDR1_SACEU).
- pmet_r_0195 + 1.7637e-06 prot_A0A0L8RCU2 + 1.7637e-06 prot_A0A0L8RLU9 + 1.7637e-06 prot_A0A0L8RP32 → alpha,alpha-trehalose 6-phosphate + H+ + UDP in the cytoplasm. alpha,alpha-trehalose-phosphate synthase (UDP-forming) (No1), encoded by A0A0L8RLU9_SACEU and A0A0L8RP32_SACEU and A0A0L8RCU2_SACEU.
- alpha,alpha-trehalose 6-phosphate + H2O → pmet_r_1051 in the cytoplasm. trehalose-phosphatase (arm), encoded by (A0A0L8RLU9_SACEU and A0A0L8RP32_SACEU and A0A0L8RCU2_SACEU) or (A0A0L8RLU9_SACEU and A0A0L8RP32_SACEU and A0A0L8RDR1_SACEU).
- 1.7637e-06 prot_A0A0L8RCU2 + 1.7637e-06 prot_A0A0L8RLU9 + 1.7637e-06 prot_A0A0L8RP32 + pmet_r_1051 → phosphate + trehalose in the cytoplasm. trehalose-phosphatase (No1), encoded by A0A0L8RLU9_SACEU and A0A0L8RP32_SACEU and A0A0L8RCU2_SACEU.
- H2O + trehalose → pmet_r_0194 in the cytoplasm. alpha,alpha-trehalase (arm), encoded by A0A0L8RMR6_SACEU or A0A0L8RLF8_SACEU.
- 1.6633e-06 prot_A0A0L8RMR6 + pmet_r_0194 → 2 D-glucose in the cytoplasm. alpha,alpha-trehalase (No1), encoded by A0A0L8RMR6_SACEU.
- 1.6633e-06 prot_A0A0L8RLF8 + pmet_r_0194 → 2 D-glucose in the cytoplasm. alpha,alpha-trehalase (No2), encoded by A0A0L8RLF8_SACEU.
- 1.7637e-06 prot_A0A0L8RLU9 + 1.7637e-06 prot_A0A0L8RP32 + 1.7637e-06 prot_A0A0L8RDR1 + pmet_r_1051 → phosphate + trehalose in the cytoplasm. trehalose-phosphatase (No2), encoded by A0A0L8RLU9_SACEU and A0A0L8RP32_SACEU and A0A0L8RDR1_SACEU.
- pmet_r_0195 + 1.7637e-06 prot_A0A0L8RLU9 + 1.7637e-06 prot_A0A0L8RP32 + 1.7637e-06 prot_A0A0L8RDR1 → alpha,alpha-trehalose 6-phosphate + H+ + UDP in the cytoplasm. alpha,alpha-trehalose-phosphate synthase (UDP-forming) (No2), encoded by A0A0L8RLU9_SACEU and A0A0L8RP32_SACEU and A0A0L8RDR1_SACEU.
- D-glucose 6-phosphate + 2.7778e-07 prot_A0A0L8RM19 → D-fructose 6-phosphate in the cytoplasm. glucose-6-phosphate isomerase (No1), encoded by A0A0L8RM19_SACEU.
- D-fructose 6-phosphate + 4.2735e-07 prot_A0A0L8RM19 → D-glucose 6-phosphate in the cytoplasm. glucose-6-phosphate isomerase (reversible) (No1), encoded by A0A0L8RM19_SACEU.
- D-glucose 1-phosphate + H+ + UTP → pmet_r_1084 in the cytoplasm. UTP-glucose-1-phosphate uridylyltransferase (arm), encoded by A0A0L8RAR8_SACEU or A0A0L8RFY6_SACEU.
- pmet_r_1084 + 6.9444e-06 prot_A0A0L8RAR8 → diphosphate + UDP-D-glucose in the cytoplasm. UTP-glucose-1-phosphate uridylyltransferase (No1), encoded by A0A0L8RAR8_SACEU.
- UDP-D-glucose → pmet_r_0005 in the cytoplasm. 1,3-beta-glucan synthase (arm), encoded by (A0A0L8RK38_SACEU and A0A0L8RNH6_SACEU) or (A0A0L8RK38_SACEU and A0A0L8RNH6_SACEU) or (A0A0L8REL5_SACEU and A0A0L8RNH6_SACEU) or A0A0L8RK38_SACEU or A0A0L8RK38_SACEU or A0A0L8REL5_SACEU.
- pmet_r_0005 [cytoplasm] + 2.0129e-05 prot_A0A0L8RK38 [cytoplasm] + 2.0129e-05 prot_A0A0L8RNH6 [cytoplasm] → (1->3)-beta-D-glucan [cell envelope] + H+ [cytoplasm] + UDP [cytoplasm]. 1,3-beta-glucan synthase (No1), encoded by A0A0L8RK38_SACEU and A0A0L8RNH6_SACEU.
- pmet_r_0005 [cytoplasm] + 2.0129e-05 prot_A0A0L8RNH6 [cytoplasm] + 2.0129e-05 prot_A0A0L8REL5 [cytoplasm] → (1->3)-beta-D-glucan [cell envelope] + H+ [cytoplasm] + UDP [cytoplasm]. 1,3-beta-glucan synthase (No2), encoded by A0A0L8RK38_SACEU and A0A0L8RNH6_SACEU.
- pmet_r_0005 [cytoplasm] + 2.0129e-05 prot_A0A0L8RK38 [cytoplasm] → (1->3)-beta-D-glucan [cell envelope] + H+ [cytoplasm] + UDP [cytoplasm]. 1,3-beta-glucan synthase (No3), encoded by A0A0L8REL5_SACEU and A0A0L8RNH6_SACEU.
- pmet_r_0005 [cytoplasm] + 2.0129e-05 prot_A0A0L8REL5 [cytoplasm] → (1->3)-beta-D-glucan [cell envelope] + H+ [cytoplasm] + UDP [cytoplasm]. 1,3-beta-glucan synthase (No4), encoded by A0A0L8RK38_SACEU.
- diphosphate + UDP-D-glucose → pmet_r_1084_REV in the cytoplasm. UTP-glucose-1-phosphate uridylyltransferase (reversible) (arm), encoded by A0A0L8RAR8_SACEU or A0A0L8RFY6_SACEU.
- 4.3745e-05 prot_A0A0L8RAR8 + pmet_r_1084_REV → D-glucose 1-phosphate + H+ + UTP in the cytoplasm. UTP-glucose-1-phosphate uridylyltransferase (reversible) (No1), encoded by A0A0L8RAR8_SACEU.
- 4.3745e-05 prot_A0A0L8RFY6 + pmet_r_1084_REV → D-glucose 1-phosphate + H+ + UTP in the cytoplasm. UTP-glucose-1-phosphate uridylyltransferase (reversible) (No2), encoded by A0A0L8RFY6_SACEU.
- pmet_r_1084 + 6.9444e-06 prot_A0A0L8RFY6 → diphosphate + UDP-D-glucose in the cytoplasm. UTP-glucose-1-phosphate uridylyltransferase (No2), encoded by A0A0L8RFY6_SACEU.
- pmet_r_0534 + 4.9781e-06 prot_A0A0L8RMG9 → ADP + D-glucose 6-phosphate + H+ in the cytoplasm. hexokinase (D-glucose:ATP) (No2), encoded by A0A0L8RMG9_SACEU.
- pmet_r_0534 + 4.9781e-06 prot_A0A0L8RPT1 → ADP + D-glucose 6-phosphate + H+ in the cytoplasm. hexokinase (D-glucose:ATP) (No3), encoded by A0A0L8RPT1_SACEU.
- 4.9781e-06 prot_A0A0L8RF89 + pmet_r_0534 → ADP + D-glucose 6-phosphate + H+ in the cytoplasm. hexokinase (D-glucose:ATP) (No4), encoded by A0A0L8RF89_SACEU.
- 4.9781e-06 prot_A0A0L8RL34 + pmet_r_0534 → ADP + D-glucose 6-phosphate + H+ in the cytoplasm. hexokinase (D-glucose:ATP) (No5), encoded by A0A0L8RL34_SACEU.
- (1->3)-beta-D-glucan + H2O → D-glucose in the extracellular. exo-1,3-beta-glucan glucohydrase (EC 3.2.1.58, 3.2.1.6), encoded by A0A0L8RDE2_SACEU or A0A0L8RB83_SACEU or A0A0L8RPJ7_SACEU or A0A0L8RK00_SACEU or Saccharomyces_eubayanus@Seq_5000 or A0A0L8RF58_SACEU.
- glycogen + H2O → D-glucose in the cytoplasm. glucan 1,4-alpha-glucosidase (EC 2.4.1.25, 3.2.1.33), encoded by A0A0L8RAL5_SACEU.
- glycogen + H2O → D-glucose in the vacuole. glucan 1,4-alpha-glucosidase, vacuole (EC 3.2.1.3), encoded by A0A0L8RH78_SACEU.
- H2O + sucrose → D-fructose + D-glucose in the extracellular. sucrose hydrolyzing enxyme (EC 3.2.1.26), encoded by A0A0L8RHC0_SACEU.
- H2O + trehalose → pmet_r_0193 in the vacuole. alpha,alpha-trehalase (arm), encoded by A0A0L8RMR6_SACEU or A0A0L8RLF8_SACEU or A0A0L8RA90_SACEU.
- pmet_r_0193 [vacuole] + 1.6633e-06 prot_A0A0L8RMR6 [cytoplasm] → 2 D-glucose [vacuole]. alpha,alpha-trehalase (No1), encoded by A0A0L8RMR6_SACEU.
- pmet_r_0193 [vacuole] + 1.6633e-06 prot_A0A0L8RLF8 [cytoplasm] → 2 D-glucose [vacuole]. alpha,alpha-trehalase (No2), encoded by A0A0L8RLF8_SACEU.
- pmet_r_0193 [vacuole] + 1.6633e-06 prot_A0A0L8RA90 [cytoplasm] → 2 D-glucose [vacuole]. alpha,alpha-trehalase (No3), encoded by A0A0L8RA90_SACEU.
- glycogen + phosphate + 5.5006e-06 prot_A0A0L8RAK3 → D-glucose 1-phosphate in the cytoplasm. glycogen phosphorylase (No1), encoded by A0A0L8RAK3_SACEU.
- ATP + D-fructose → pmet_r_0533 in the cytoplasm. hexokinase (D-fructose:ATP) (arm), encoded by A0A0L8RIF7_SACEU or A0A0L8RF89_SACEU or A0A0L8RL34_SACEU.
- pmet_r_0533 + 4.9781e-06 prot_A0A0L8RIF7 → ADP + D-fructose 6-phosphate + H+ in the cytoplasm. hexokinase (D-fructose:ATP) (No1), encoded by A0A0L8RIF7_SACEU.
- pmet_r_0533 + 4.9781e-06 prot_A0A0L8RF89 → ADP + D-fructose 6-phosphate + H+ in the cytoplasm. hexokinase (D-fructose:ATP) (No2), encoded by A0A0L8RF89_SACEU.
- pmet_r_0533 + 4.9781e-06 prot_A0A0L8RL34 → ADP + D-fructose 6-phosphate + H+ in the cytoplasm. hexokinase (D-fructose:ATP) (No3), encoded by A0A0L8RL34_SACEU.
- ATP + D-mannose → pmet_r_0535 in the cytoplasm. hexokinase (D-mannose:ATP) (arm), encoded by A0A0L8RIF7_SACEU or A0A0L8RF89_SACEU or A0A0L8RL34_SACEU.
- 4.9781e-06 prot_A0A0L8RIF7 + pmet_r_0535 → ADP + D-mannose 6-phosphate + H+ in the cytoplasm. hexokinase (D-mannose:ATP) (No1), encoded by A0A0L8RIF7_SACEU.
- 4.9781e-06 prot_A0A0L8RF89 + pmet_r_0535 → ADP + D-mannose 6-phosphate + H+ in the cytoplasm. hexokinase (D-mannose:ATP) (No2), encoded by A0A0L8RF89_SACEU.
- 4.9781e-06 prot_A0A0L8RL34 + pmet_r_0535 → ADP + D-mannose 6-phosphate + H+ in the cytoplasm. hexokinase (D-mannose:ATP) (No3), encoded by A0A0L8RL34_SACEU.
- alpha-D-ribose 1-phosphate(2-) → ribose-5-phosphate in the cytoplasm. phosphopentomutase (EC 5.4.2.2, 5.4.2.7), encoded by A0A0L8RFI3_SACEU or A0A0L8RDC4_SACEU or A0A0L8RDY8_SACEU.
- ribose-5-phosphate → alpha-D-ribose 1-phosphate(2-) in the cytoplasm. phosphopentomutase (reversible) (EC 5.4.2.2, 5.4.2.7), encoded by A0A0L8RFI3_SACEU or A0A0L8RDC4_SACEU or A0A0L8RDY8_SACEU.